Erythritol degradation in Yoonia ponticola

Class: Carbohydrate metabolism. Proteins placed by automatic annotation (unreviewed entries).

Member: L-erythrulose-1-phosphate isomerase (EC 5.3.1.33). Genes: tpiA (FHS72_001381, A0A7W9BKJ6)
  L-erythrulose 1-phosphate = D-erythrulose 4-phosphate [RHEA:49588]
